Nucleotide interconversion in Neofamilia massiliensis DSM 100639
Subsystem of AGORA2 Neofamilia massiliensis DSM 100639, a genome-scale metabolic model of Neofamilia massiliensis DSM 100639, version 2.01. It holds 46 reactions and 21 genes.
Reactions are grouped by the subsystem they have in other AGORA2 strains.

reaction | equation | compartment | EC | gene rule | PMID
ADK1: Adenylate Kinase | AMP + ATP <-> 2 ADP | cytoplasm | 2.7.4.3 | BN2667_RS01710 | -
ADK2: adenylate kinase (Inorganic triphosphate) | AMP + triphosphate(5-) <-> ADP + Diphosphate | cytoplasm | 2.7.4.3 | BN2667_RS01710 | -
ADPRDP: ADPribose Diphosphatase | ADPribose + Water -> AMP + 2 proton + alpha-D-Ribose 5-phosphate | cytoplasm | 3.6.1.13 | BN2667_RS04105 | -
BPNT: 3, 5-Bisphosphate Nucleotidase | Water + adenosine 3,5-bismonophosphate(4-) -> AMP + hydrogenphosphate | cytoplasm | 3.1.3.7, 3.1.3.97 | - | -
CTPS1: CTP Synthase (NH3) | ATP + Ammonium + UTP -> ADP + CTP + 2 proton + hydrogenphosphate | cytoplasm | 6.3.4.2 | BN2667_RS08220 | -
NTPP4: Nucleoside triphosphate pyrophosphorylase (ctp) | CTP + Water -> CMP + proton + Diphosphate | cytoplasm | 3.6.1.65, 3.6.1.8, 3.6.1.9 | BN2667_RS03025 | -
CYTDK1: ATPcytidine 5-Phosphotransferase | ATP + Cytidine -> ADP + CMP + proton | cytoplasm | 2.7.1.213, 2.7.1.48 | BN2667_RS06285 | -
CYTDK2: cytidine kinase (GTP) | Cytidine + GTP -> CMP + GDP + proton | cytoplasm | 2.7.1.213, 2.7.1.48 | BN2667_RS06285 | -
CYTDK3: ITPcytidine 5-phosphotransferase | Cytidine + ITP(3-) -> CMP + proton + IDP(3-) | cytoplasm | 2.7.4.14 | BN2667_RS06285 | -
CYTDK4: UTPcytidine 5-phosphotransferase | Cytidine + UTP -> CMP + proton + UDP | cytoplasm | 2.7.1.48 | BN2667_RS06285 | -
CYTK1: Cytidylate Kinase (CMP) | ATP + CMP <-> ADP + CDP | cytoplasm | 2.7.4.14, 2.7.4.25 | BN2667_RS04145 | -
RNDR3: Ribonucleoside-Diphosphate Reductase (CDP) | CDP + Reduced thioredoxin -> dCDP + Water + Oxidized thioredoxin | cytoplasm | 1.17.4.1 | - | -
CYTK2: Cytidylate Kinase (dCMP) | ATP + dCMP <-> ADP + dCDP | cytoplasm | 2.7.4.13, 2.7.4.14, 2.7.4.25 | BN2667_RS04145 | -
NDPK7: Nucleoside-Diphosphate Kinase (ATP:dCDP) | ATP + dCDP <-> ADP + dCTP | cytoplasm | 2.7.4.6 | - | -
DURIK1: Deoxyuridine Kinase (ATP:Deoxyuridine) | ATP + Deoxyuridine -> ADP + dUMP + proton | cytoplasm | 2.7.1.145, 2.7.1.21 | BN2667_RS06545 | -
URIDK3: ATP:dUMP Phosphotransferase | ATP + dUMP <-> ADP + dUDP | cytoplasm | 3.2.1.18 | BN2667_RS03320 | -
DURIPP: Deoxyuridine Phosphorylase | Deoxyuridine + hydrogenphosphate <-> 2-Deoxy-D-ribose 1-phosphate + uracil | cytoplasm | 2.4.2.1, 2.4.2.2, 2.4.2.3, 2.4.2.4 | BN2667_RS04280 | -
NTD7: 5-Nucleotidase (AMP) | AMP + Water -> Adenosine + hydrogenphosphate | cytoplasm | 3.1.3.5 | BN2667_RS07145 or BN2667_RS08985 | -
PUNP1: Purine-Nucleoside Phosphorylase (Adenosine) | Adenosine + hydrogenphosphate <-> Adenine + alpha-D-Ribose 1-phosphate | cytoplasm | 2.4.2.1 | BN2667_RS04280 | -
ADD: adenine deaminase | Adenine + Water + proton -> Hypoxanthine + Ammonium | cytoplasm | 3.5.4.2 | BN2667_RS08930 | -
PUNP7: Purine-Nucleoside Phosphorylase (Xanthosine) | hydrogenphosphate + xanthosine <-> alpha-D-Ribose 1-phosphate + Xanthine | cytoplasm | 2.4.2.-, 2.4.2.1 | BN2667_RS04280 | -
NTP3: nucleoside-triphosphatase (GTP) | GTP + Water -> GDP + proton + hydrogenphosphate | cytoplasm | 3.6.1.15, 3.6.1.5, 3.6.5.1 | BN2667_RS04490 | -
NTPP1: Nucleoside triphosphate pyrophosphorylase (dgtp) | dGTP + Water -> dGMP + proton + Diphosphate | cytoplasm | 3.6.1.-, 3.6.1.19, 3.6.1.9 | BN2667_RS03025 | -
DGK1: Deoxyguanylate Kinase (dGMP:ATP) | ATP + dGMP <-> ADP + dGDP | cytoplasm | 2.7.4.12, 2.7.4.13, 2.7.4.8 | BN2667_RS04540 | -
NTD8: 5-Nucleotidase (dGMP) | dGMP + Water -> Deoxyguanosine + hydrogenphosphate | cytoplasm | 3.1.3.5, 3.1.3.89 | BN2667_RS07145 or BN2667_RS08985 or BN2667_RS06530 | -
NTPP10: Nucleoside Triphosphate Pyrophosphorylase (dITP) | dITP(4-) + Water -> 2-deoxyinosine 5-phosphate(2-) + proton + Diphosphate | cytoplasm | 3.6.1.-, 3.6.1.66 | BN2667_RS07780 | -
NTPP11: Nucleoside Triphosphate Pyrophosphorylase (XTP) | Water + XTP -> proton + Diphosphate + Xanthosine 5-phosphate | cytoplasm | 3.6.1.19 | BN2667_RS07780 | -
GMPS2: GMP Synthase | ATP + L-glutamine + Water + Xanthosine 5-phosphate -> AMP + L-glutamate + GMP + 2 proton + Diphosphate | cytoplasm | 6.3.5.2 | BN2667_RS04665 or BN2667_RS04665 | -
GK1: Guanylate Kinase (GMP:ATP) | ATP + GMP <-> ADP + GDP | cytoplasm | 2.7.4.8 | BN2667_RS04540 | -
GK2: guanylate kinase (GMPdATP) | dATP + GMP <-> dADP + GDP | cytoplasm | 2.7.4.8 | BN2667_RS04540 | -
r0345: ATP:AMP Phosphotransferase Ec:2.7.4.11 | ATP + dAMP(2-) <-> ADP + dADP | cytoplasm | 2.7.4.11 | BN2667_RS01710 | -
NTD9: 5-Nucleotidase (GMP) | GMP + Water -> Guanosine + hydrogenphosphate | cytoplasm | 3.1.3.5 | BN2667_RS07145 or BN2667_RS08985 or BN2667_RS06530 | -
NTD10: 5-Nucleotidase (XMP) | Water + Xanthosine 5-phosphate -> hydrogenphosphate + xanthosine | cytoplasm | 3.1.3.5 | BN2667_RS07145 or BN2667_RS08985 or BN2667_RS06530 | -
NTPP6: Nucleoside triphosphate pyrophosphorylase (atp) | ATP + Water -> AMP + proton + Diphosphate | cytoplasm | 3.6.1.8, 3.6.1.9 | BN2667_RS03025 | -
NTPP8: Nucleoside triphosphate pyrophosphorylase (utp) | Water + UTP -> proton + Diphosphate + UMP | cytoplasm | 3.6.1.8, 3.6.1.9 | BN2667_RS03025 | -
UMPK: UMP Kinase | ATP + UMP <-> ADP + UDP | cytoplasm | 2.7.4.14, 2.7.4.22, 2.7.4.4 | BN2667_RS04365 | -
NTPP9: Nucleoside Triphosphate Pyrophosphorylase (ITP) | Water + ITP(3-) -> proton + IMP + Diphosphate | cytoplasm | 3.6.1.-, 3.6.1.8, 3.6.1.9 | BN2667_RS07780 | -
IMPD: IMP Dehydrogenase | Water + IMP + Nicotinamide adenine dinucleotide -> proton + Nicotinamide adenine dinucleotide - reduced + Xanthosine 5-phosphate | cytoplasm | 1.1.1.205 | BN2667_RS04790 | -
PPGPPDP: guanosine-3,5-bis(diphosphate) 3-diphosphatase | Water + Guanosine 3,5-bis(diphosphate) -> GDP + Diphosphate | cytoplasm | 3.1.7.2 | BN2667_RS02205 | -
RNDR2: Ribonucleoside-Diphosphate Reductase (GDP) | GDP + Reduced thioredoxin -> dGDP + Water + Oxidized thioredoxin | cytoplasm | 1.17.4.1 | BN2667_RS05700 | -
TMDK1: Thymidine Kinase (ATP:Thymidine) | ATP + Thymidine -> ADP + dTMP + proton | cytoplasm | 2.7.1.145, 2.7.1.21 | BN2667_RS06545 | -
DTMPK: DTMP Kinase | ATP + dTMP -> ADP + dTDP | cytoplasm | 2.7.4.12, 2.7.4.13, 2.7.4.9 | BN2667_RS03320 | -
NDPK4: Nucleoside-Diphosphate Kinase (ATP:dTDP) | ATP + dTDP <-> ADP + dTTP | cytoplasm | 2.7.4.6 | - | -
NTPP7: Nucleoside triphosphate pyrophosphorylase (dttp) | dTTP + Water -> dTMP + proton + Diphosphate | cytoplasm | 3.6.1.19 | BN2667_RS03025 | -
DADNK: Deoxyadenosine Kinase | ATP + 2-deoxyadenosine -> ADP + dAMP(2-) + proton | cytoplasm | 2.7.1.145, 2.7.1.74, 2.7.1.76 | - | -
NTD6: 5-Nucleotidase (dAMP) | dAMP(2-) + Water -> 2-deoxyadenosine + hydrogenphosphate | cytoplasm | 3.1.3.5, 3.1.3.89 | BN2667_RS07145 or BN2667_RS08985 or BN2667_RS06530 | -